IgSF CAM signaling - Nematolebias whitei (Rio pearlfish)
KEGG pathway nwh04517
Organism: Nematolebias whitei (Rio pearlfish) (Eukaryotes > Animals > Fishes > other Teleostei)
The steps and any description are KEGG's general ones. This genome's genes are matched to them by orthology.

Interactions and regulation (reference wiring, genes placed by orthology):
* Key: -> activation, -| inhibition, => induced expression, =| repressed expression, --- binding, -+- dissociation, ..> indirect effect, -/- lost interaction, ... state change.
* nrcama/119416397 [NRCAM] --- nrcama/119416397 [NRCAM]
* nrcama/119416397 [NRCAM] -> nrp2a/119419529 [NRP2]; ank2b group (ank2b, ank2a, ank3a, ank3b); ezrb/ezra; kcnq2b/kcnq3
* ank2b group --- sptan1 group (sptan1, sptbn2, 119413374 [SPTBN1_4_5], 119422309 [SPTBN1_4_5])
* ezrb/ezra --- actb2/119413782 [ACTB_G1]/119422439 [ACTB_G1]
* f11r.1 --- f11r.1
* f11r.1 -> afdna/119427247 [AF6]; rapgef2b/119420836 [RAPGEF6]; the complex of 119415252 [PARD3] + pard6a/pard6b/pard6gb + prkci; tjp1b/tjp2a/119422076 [TJP1]
* rapgef2b/119420836 [RAPGEF6] -> 119417490 [RAP1A]/119428171 [RAP1B]
* afdna/119427247 [AF6] -> 119417490 [RAP1A]/119428171 [RAP1B]
* nfascb --- nrcama/119416397 [NRCAM]
* cntn1a/cntn1b/cntn2 --- nrcama/119416397 [NRCAM]
* gldn --- nrcama/119416397 [NRCAM]
* ntn5 group (ntn5, ntn1b, ntn1a, ntn2) --- dcc
* dcc -> ptk2aa/119409504 [PTK2]; nck1b; pak1; plcg1/plcg2/119430403 [PLCG1]
* ptk2aa/119409504 [PTK2] -> src/119427356 [FYN]/119411872 [SRC]
* src/119427356 [FYN]/119411872 [SRC] -> rhoab group (rhoab, 119411908 [RHOA], 119417602 [RHOA], 119417786 [RHOA], 119417787 [RHOA])
* plcg1/plcg2/119430403 [PLCG1] -> D-myo-Inositol 1,4,5-trisphosphate
* pak1 -> cdc42l/119417542 [CDC42]/119425394 [CDC42]; 119421630 [RAC1] group (119421630 [RAC1], 119423806 [RAC1], 119423916 [RAC1], 119423917 [RAC1])
* nck1b -> cdc42l/119417542 [CDC42]/119425394 [CDC42]; 119421630 [RAC1] group
* ntn5 group --- the complex of unc5a group (unc5a, unc5ca, unc5cb, unc5b, 119425045 [UNC5]) + dcc
* the complex of unc5a group + dcc -> ptpn11b/ptpn11a
* src/119411872 [SRC] -> the complex of unc5a group + dcc (phosphorylation)
* ptk2aa/119409504 [PTK2] -> the complex of unc5a group + dcc (phosphorylation)
* itga5/119421897 [ITGB3]/119423638 [ITGB3] --- f11r.1
* zmp:0000001082 --- f11r.1
* jam2b group (jam2b, jam2a, jam3a, 119420609 [JAM3]) --- jam2b/jam2a
* jam2b/jam2a -> the complex of 119415252 [PARD3] + pard6a/pard6b/pard6gb + prkci; tjp1b/tjp2a/119422076 [TJP1]
* itga4/119415250 [ITGB1] --- jam2b/jam2a
* jam2b group --- jam3a/119420609 [JAM3]
* jam3a/119420609 [JAM3] -> the complex of 119415252 [PARD3] + pard6a/pard6b/pard6gb + prkci; tjp1b/tjp2a/119422076 [TJP1]
* vsig8b/cxadr/119424576 [CXADR] --- jam3a/119420609 [JAM3]
* 119423483 [ITGAM]/119423484 [ITGAM]/119423972 [ITGAM] --- jam3a/119420609 [JAM3]
* l1cama/119417244 [L1CAM] --- l1cama/119417244 [L1CAM]
* l1cama/119417244 [L1CAM] -> kdr; fgfr1a/119424280 [FGFR1]; nrp1a/119415251 [NRP1]; ank2b group; ezrb/ezra; map2/119428703 [MAP2]
* map2/119428703 [MAP2] --- tuba5 group (tuba5, tubb5, tubb1, tubb4bl, tubb6, 119417437 [TUBA], 119417452 [TUBA], 119417771 [TUBA], 119419563 [TUBA], 119419564 [TUBA], 119425953 [TUBA], 119428733 [TUBA], 119428886 [TUBA], 119429713 [TUBA], 119429714 [TUBA], 119412945 [TUBB], 119415059 [TUBB], 119422322 [TUBB], 119425339 [TUBB], 119427781 [TUBB])
* cntn1a/cntn1b/cntn2 --- l1cama/119417244 [L1CAM]
* gldn --- nfascb
* nfascb -> ank2b group; ezrb/ezra; scn8ab/scn8aa
* slit2 --- robo1 group (robo1, robo2, 119420636 [ROBO1], 119420638 [ROBO2])
* robo1 group -> srgap2 group (srgap2, srgap3, srgap1a, arhgap4b, 119412354 [SRGAP], 119428226 [SRGAP]); abl1
* robo1 group -| akt2 group (akt2, akt3a, akt3b, akt1)
* abl1 -| ctnnb1/119425707 [CTNNB1] (phosphorylation)
* ctnnb1/119425707 [CTNNB1] --- 119414211 [CDH2]/119430698 [CDH2]
* srgap2 group -| cdc42l/119417542 [CDC42]/119425394 [CDC42]; rhoab group
* akt2 group -| gsk3ba (phosphorylation)
* gsk3ba -| ctnnb1/119425707 [CTNNB1] (phosphorylation)
* itga5/119421897 [ITGB3]/119423638 [ITGB3] --- jam3a/119420609 [JAM3]
* igsf5b/igsf5a --- igsf5b/igsf5a
* igsf5b/igsf5a -> magi1b/119417492 [AIP3]
* jam3a/119420609 [JAM3] --- vsig8b/cxadr/119424576 [CXADR]
* vsig8b/cxadr/119424576 [CXADR] -> tjp1b/119422076 [TJP1]; si:dkey-92j12.5/119421943 [MPDZ]; magi1b/119417492 [AIP3]; 119420836 [RAPGEF6]
* magi1b/119417492 [AIP3] -> 119417490 [RAP1A]/119428171 [RAP1B]
* 119420836 [RAPGEF6] -> 119417490 [RAP1A]/119428171 [RAP1B]
* vsig8b/cxadr/119424576 [CXADR] --- vsig8b/cxadr/119424576 [CXADR]
* nrcama/119416397 [NRCAM] --- nfascb
* the complex of cntnap1 + cntn1a/cntn1b --- nfascb
* slit2 --- robo2/119420638 [ROBO2]
* robo2/119420638 [ROBO2] -| nck1b
* robo2/119420638 [ROBO2] -> srgap2 group
* srgap2 group -| the complex of myh11a group (myh11a, 119421059 [MYH9s], 119421492 [MYH9s], 119421551 [MYH9s], 119422498 [MYH9s], 119422595 [MYH9s]) + myl12.2 group (myl12.2, myl12.1, myl9b, myl6, zgc:153867)
* nck1b -> the complex of waslb + pak4 group (pak4, pak6b, pak1, pak2b, pak5, 119427633 [PAK6], 119427400 [PAK2], 119420311 [PAK3])
* the complex of waslb + pak4 group -> actb2/119413782 [ACTB_G1]/119422439 [ACTB_G1]
* esamb/esama --- esamb/esama
* esamb/esama -> magi1b/119417492 [AIP3]
* 119410564 [ASAM] --- 119410564 [ASAM]
* 119410564 [ASAM] -> tjp1b/119422076 [TJP1]
* cntn1a/cntn1b --- cntn1a/cntn1b
* cntn1a/cntn1b -> epb41l3b group (epb41l3b, epb41l2, si:dkey-178k16.1, 119426476 [EPB41L1_2_3]); 119427356 [FYN]
* epb41l3b group --- sptan1/sptbn2
* nfascb --- cntn1a/cntn1b
* l1cama/119417244 [L1CAM] --- cntn1a/cntn1b
* nrcama/119416397 [NRCAM] --- cntn1a/cntn1b
* ptprz1b --- cntn1a/cntn1b
* cntn2 --- cntn2
* cntn2 -> epb41l3b group; kcna1b group (kcna1b, kcna2b, kcna4, 119415840 [KCNA1], 119411889 [KCNA2]); lyn
* cntnap1 -> cntn1a/cntn1b
* slit2 --- the complex of robo1/119420636 [ROBO1] + robo4
* the complex of robo1/119420636 [ROBO1] + robo4 -> unc5a group; cdc42l/119417542 [CDC42]/119425394 [CDC42]; pxna/pxnb; git1
* unc5a group -| kdr
* git1 -| arf6a/119427609 [ARF6]
* arf6a/119427609 [ARF6] -> 119421630 [RAC1] group
* pxna/pxnb -| arf6a/119427609 [ARF6]
* cdc42l/119417542 [CDC42]/119425394 [CDC42] -> baiap2a/baiap2b/zgc:158689
* baiap2a/baiap2b/zgc:158689 -> actb2/119413782 [ACTB_G1]/119422439 [ACTB_G1] (indirect effect)
* slit3 --- the complex of robo1/119420636 [ROBO1] + robo4
* ptprdb group (ptprdb, ptprsa, 119415214 [PTPRF], 119414244 [PTPRS], 119414901 [PTPRS]) --- ptprdb group
* ptprdb group -> ppfia3 group (ppfia3, ppfia2, 119423958 [PPFIA], 119424952 [PPFIA]); the complex of caskin1/119421198 [CASKIN]/si:dkeyp-9d4.3 + caska/119428741 [CASK]; triob/trioa
* ppfia3 group -> rims1b/119413702 [RIMS1]; git1; 119416872 [GRIP]
* triob/trioa -> rhoab group; 119421630 [RAC1] group
* lrfn5b/lrfn5a --- ptprdb group
* lrrc4ba/lrrc4bb --- ptprdb group
* lrrc4ca/119430245 [LRRC4C] --- 119415214 [PTPRF]
* ncam3 group (ncam3, ncam1b, ncam1a, 119428660 [NCAM]) --- cntn2
* l1cama/119417244 [L1CAM] --- cntn2
* nrcama/119416397 [NRCAM] --- cntn2
* appa/119419670 [APP] --- cntn2
* ptprz1b --- cntn2
* cntnap2a/119414869 [CNTNAP2] -> cntn2
* kirrel1a group (kirrel1a, kirrel2, kirrel3b, kirrel1b) --- kirrel1a group
* kirrel1a group -> 119418440 [CD2AP]; tjp1b/119422076 [TJP1]; nck1b/nck2a; the complex of 119415252 [PARD3] + pard6a/pard6b/pard6gb + prkci; caska/119428741 [CASK]
* nck1b/nck2a -> waslb (indirect effect)
* waslb -> arpc5b group (arpc5b, arpc4, arpc3, arpc1a, arpc2, 119412275 [ARPC4], zgc:86896, 119422552 [ARPC1A_B], 119418968 [ACTR3], 119426782 [ACTR3], 119428809 [ACTR3], zgc:101810, 119414062 [ACTR2]) (indirect effect)
* arpc5b group -> actb2/119413782 [ACTB_G1]/119422439 [ACTB_G1]
* tjp1b/119422076 [TJP1] -> magi1b/magi2a/119417492 [AIP3] (indirect effect)
* magi1b/magi2a/119417492 [AIP3] -> actb2/119413782 [ACTB_G1]/119422439 [ACTB_G1]
* 119418440 [CD2AP] -> nphs2 (indirect effect)
* nphs2 -> trpc6b/119420744 [TRPC6]; actb2/119413782 [ACTB_G1]/119422439 [ACTB_G1]
* ntrk3b --- ptprsa/119414244 [PTPRS]/119414901 [PTPRS]
* ptprsa/119414244 [PTPRS]/119414901 [PTPRS] -> ctnnb1/119425707 [CTNNB1] (dephosphorylation)
* ctnnb1/119425707 [CTNNB1] --- 119413951 [CDH1]/si:dkey-30c15.12
* slitrk5b group (slitrk5b, slitrk5, slitrk6, slitrk2, 119428852 [SLITRK1]) --- ptprsa/119414244 [PTPRS]/119414901 [PTPRS]
* il1rapl2/119419680 [IL1RAPL]/119428779 [IL1RAPL] --- ptprdb
* ptprdb -> mtss1 group (mtss1, mtss1la, mtss2b, 119409507 [MTSS1], 119425582 [MTSS1])
* 119410987 [IL1RAP] --- ptprdb
* nlgn3a group (nlgn3a, nlgn2a, nlgn2b, nlgn3b, nlgn4xa, nlgn1, 119419570 [NLGN]) --- ptprdb
* mpz --- mpz
* mpz -> pmp22a/pmp22b; 119409519 [MBP]/119410371 [MBP]/119425385 [MBP]
* 119411908 [RHOA] group (rhoab, 119411908 [RHOA], 119417602 [RHOA], 119417786 [RHOA], 119417787 [RHOA], 119421630 [RAC1], 119423806 [RAC1], 119423916 [RAC1], 119423917 [RAC1]) -> ptk2aa/119409504 [PTK2]; bcar1; pxna/pxnb; mylk4b group (mylk4b, mylk4a, mylkb, mylk5, 119423506 [MYLK]) (indirect effect)
* 119411908 [RHOA] group -> msna group (msna, ezrb, ezra, 119408287 [MSN], 119419711 [RDX], 119428831 [RDX]); actn4/actn1
* actn4/actn1 --- actb2/119413782 [ACTB_G1]/119422439 [ACTB_G1]
* msna group --- actb2/119413782 [ACTB_G1]/119422439 [ACTB_G1]
* prkcaa group (prkcaa, prkcg, 119421632 [PRKCA], 119421112 [PRKCB], 119422362 [PRKCB]) -> mapk14b group (mapk14b, mapk12a, mapk14a, mapk13, mapk11, mapk12b, zgc:171775); mapk9/mapk8a/mapk10; mapk1/mapk3 (indirect effect)
* slitrk3a/slitrk2/119428852 [SLITRK1] --- ptprdb
* nectin3a group (nectin3a, nectin3b, nectin1b, nectin1a, nectin4a, nectin4b, 119419661 [NECTIN1]) --- nectin1b/nectin1a/119419661 [NECTIN1]
* nectin1b/nectin1a/119419661 [NECTIN1] -> afdna/119427247 [AF6]
* afdna/119427247 [AF6] -> lmo7a/119428844 [LMO7]; ssx2ipa/119407783 [SSX2IP]/si:ch211-286b5.4; actn4/actn1; 119410877 [SORBS1]; vcla/119423508 [VCL]; cdc42l/119417542 [CDC42]/119425394 [CDC42]
* ssx2ipa/119407783 [SSX2IP]/si:ch211-286b5.4 -> actb2/119413782 [ACTB_G1]/119422439 [ACTB_G1]
* lmo7a/119428844 [LMO7] -> actb2/119413782 [ACTB_G1]/119422439 [ACTB_G1]
* actn4/actn1 -> actb2/119413782 [ACTB_G1]/119422439 [ACTB_G1]
* cdc42l/119417542 [CDC42]/119425394 [CDC42] -> iqgap1 (indirect effect)
* 119417490 [RAP1A]/119428171 [RAP1B] -> iqgap1 (indirect effect)
* 119410877 [SORBS1] -> actb2/119413782 [ACTB_G1]/119422439 [ACTB_G1]
* vcla/119423508 [VCL] -> actb2/119413782 [ACTB_G1]/119422439 [ACTB_G1]
* nectin3b group (nectin3a, nectin3b, pvrl2l, si:ch73-22o12.1) --- pvrl2l/si:ch73-22o12.1
* pvrl2l/si:ch73-22o12.1 -> afdna/119427247 [AF6]
* GD1b/D-Galactosyl-N-acetyl-D-galactosaminyl-(N-acetylneuraminyl)-D-galactosyl-D-glucosylceramide/N-Acetylneuraminyl-D-galactosyl-N-acetyl-D-galactosaminyl-(N-acetylneuraminyl)-D-galactosyl-D-glucosylceramide --- mag/119410315 [MAG]
* mag/119410315 [MAG] -> tuba5 group; dynll2a/dynll1/dynll2b
* cd226 --- pvrl2l/si:ch73-22o12.1
* nectin1b group (nectin3a, nectin3b, nectin1b, nectin1a, pvrl2l, nectin4a, nectin4b, 119419661 [NECTIN1], si:ch73-22o12.1) --- nectin3a/nectin3b
* nectin3a/nectin3b -> afdna/119427247 [AF6]
* nectin1a group (nectin1b, nectin1a, nectin4a, nectin4b, 119419661 [NECTIN1]) --- nectin4a/nectin4b
* nectin4a/nectin4b -> afdna/119427247 [AF6]
* cadm4 group (cadm4, cadm1b, cadm1a, cadm2b, cadm3, nectin1b, nectin1a, 119420889 [CADM2], 119419661 [NECTIN1]) --- cadm3
* cadm3 -> caska/119428741 [CASK]; mpp3a group (mpp3a, pals2a, pals2b, 119423628 [MPP3]); epb41l3b group
* mpp3a group -> actb2/119413782 [ACTB_G1]/119422439 [ACTB_G1] (indirect effect)
* caska/119428741 [CASK] -> actb2/119413782 [ACTB_G1]/119422439 [ACTB_G1] (indirect effect)
* epb41l3b group -> actb2/119413782 [ACTB_G1]/119422439 [ACTB_G1] (indirect effect)
* cadm1b group (cadm1b, cadm1a, cadm2b, nectin3a, nectin3b, cadm3, 119420889 [CADM2]) --- cadm1b/cadm1a
* cadm1b/cadm1a -> caska/119428741 [CASK]; mpp3a group; epb41l3b group
* 119423055 [CD84] --- 119423055 [CD84]
* 119423055 [CD84] -> 119408288 [SH2D1A]; si:ch73-264p11.1; ptpn6/ptpn11b/ptpn11a; inpp5d; 119416375 [CSK]/119423693 [CSK]
* 119408288 [SH2D1A] -> lck/119427356 [FYN]
* lck/119427356 [FYN] -> prkcq; inpp5d (phosphorylation)
* inpp5d -> dok1b/119422292 [DOK1]/119412976 [DOK2] (indirect effect)
* dok1b/119422292 [DOK1]/119412976 [DOK2] -> rasa1a (indirect effect)
* si:ch73-264p11.1 -> 119427356 [FYN]
* 119427356 [FYN] -> plcg1/plcg2/119430403 [PLCG1] (phosphorylation)
* plcg1/plcg2/119430403 [PLCG1] -> Calcium cation (indirect effect)
* plcg1/plcg2/119430403 [PLCG1] -> mapk1/mapk3 (indirect effect)
* 119420336 [CRTAM] --- cadm1b/cadm1a
* pvrl2l/si:ch73-22o12.1 --- cd226
* cd226 -> the complex of zmp:0000001082 + 119427356 [FYN]; grb2b
* grb2b -> pik3r2 group (pik3r2, pik3r1, pik3cd, 119407692 [PIK3R1_2_3], 119413776 [PIK3R1_2_3], 119415016 [PIK3R1_2_3], 119430464 [PIK3R1_2_3], 119407666 [PIK3CA_B_D], 119411526 [PIK3CA_B_D], 119414520 [PIK3CA_B_D], zgc:158659) (indirect effect)
* pik3r2 group -> akt2 group (indirect effect)
* akt2 group -| foxo1a/119420149 [FOXO1] (phosphorylation)
* grb2b -> inpp5d
* inpp5d -| map2k1/map2k2a; pik3r2 group; traf6 (indirect effect)
* 119411513 [CD86] --- si:dkey-1h24.6
* si:dkey-1h24.6 -> pik3r2 group; grb2b
* pik3r2 group -> pdpk1b (indirect effect)
* pdpk1b -> akt2 group (indirect effect)

Genes:
* mylk4b (119407645): myosin light chain kinase 3 [K00907; EC 2.7.11.18]
* mylk4a (119414202): myosin light chain kinase family member 4 [K00907; EC 2.7.11.18]
* mylkb (119419486): myosin light chain kinase, smooth muscle [K00907; EC 2.7.11.18]
* mylk5 (119421243): myosin light chain kinase, smooth muscle [K00907; EC 2.7.11.18]
* 119423506: myosin light chain kinase, smooth muscle [K00907; EC 2.7.11.18]
* 119407666: phosphatidylinositol 4,5-bisphosphate 3-kinase catalytic subunit alpha isoform [K00922; EC 2.7.1.153]
* 119411526: phosphatidylinositol 4,5-bisphosphate 3-kinase catalytic subunit beta isoform [K00922; EC 2.7.1.153]
* 119414520: phosphatidylinositol 4,5-bisphosphate 3-kinase catalytic subunit alpha isoform [K00922; EC 2.7.1.153]
* pik3cd (119417035): phosphatidylinositol 4,5-bisphosphate 3-kinase catalytic subunit delta isoform isoform X1 [K00922; EC 2.7.1.153]
* zgc:158659 (119425611): phosphatidylinositol 4,5-bisphosphate 3-kinase catalytic subunit alpha isoform [K00922; EC 2.7.1.153]
* plcg1 (119417581): 1-phosphatidylinositol 4,5-bisphosphate phosphodiesterase gamma-1 [K01116; EC 3.1.4.11]
* 119430403: 1-phosphatidylinositol 4,5-bisphosphate phosphodiesterase gamma-1 [K01116; EC 3.1.4.11]
* ctnnb1 (119409516): catenin beta 1 [K02105]
* 119425707: catenin beta 1 [K02105]
* 119407692: phosphatidylinositol 3-kinase regulatory subunit beta [K02649]
* 119413776: phosphatidylinositol 3-kinase regulatory subunit alpha [K02649]
* pik3r2 (119414965): phosphatidylinositol 3-kinase regulatory subunit beta [K02649]
* 119415016: phosphatidylinositol 3-kinase regulatory subunit gamma [K02649]
* pik3r1 (119424477): phosphatidylinositol 3-kinase regulatory subunit alpha isoform X1 [K02649]
* 119430464: phosphatidylinositol 3-kinase regulatory subunit gamma [K02649]
* 119421632: protein kinase C alpha type [K02677; EC 2.7.11.13]
* prkcaa (119422396): protein kinase C, alpha, a isoform X1 [K02677; EC 2.7.11.13]
* gsk3ba (119419662): glycogen synthase kinase-3 beta isoform X1 [K03083; EC 2.7.11.26]
* inpp5d (119408163): phosphatidylinositol 3,4,5-trisphosphate 5-phosphatase 1 [K03084; EC 3.1.3.86]
* traf6 (119430243): TNF receptor-associated factor 6 [K03175; EC 2.3.2.27]
* 119410599: fibrinogen alpha chain [K03903]
* fgb (119417321): fibrinogen beta chain [K03904]
* fgg (119422879): fibrinogen gamma chain [K03905]
* 119415252: partitioning defective protein 3 [K04237]
* rasa1a (119413987): Ras GTPase-activating protein 1 [K04352]
* 119417490: ras-related protein Rap-1b isoform X1 [K04353]
* fgfr1a (119414055): fibroblast growth factor receptor 1-A [K04362; EC 2.7.10.1]
* 119424280: fibroblast growth factor receptor 1-A-like [K04362; EC 2.7.10.1]
* grb2b (119421558): growth factor receptor-bound protein 2b [K04364]
* map2k1 (119416306): dual specificity mitogen-activated protein kinase kinase 1 [K04368; EC 2.7.12.2]
* map2k2a (119407953): dual specificity mitogen-activated protein kinase kinase 2a [K04369; EC 2.7.12.2]
* mapk1 (119413751): mitogen-activated protein kinase 1 [K04371; EC 2.7.11.24]
* mapk3 (119421578): mitogen-activated protein kinase 3 isoform X1 [K04371; EC 2.7.11.24]
* 119421630: ras-related C3 botulinum toxin substrate 1 [K04392]
* 119423806: ras-related C3 botulinum toxin substrate 1-like [K04392]
* 119423916: ras-related C3 botulinum toxin substrate 1 [K04392]
* 119423917: ras-related C3 botulinum toxin substrate 1-like [K04392]
* cdc42l (119409364): cell division cycle 42, like [K04393]
* 119417542: cell division control protein 42 homolog isoform X1 [K04393]
* 119425394: cell division control protein 42 homolog [K04393]
* pak1 (119410750): serine/threonine-protein kinase PAK 1 [K04409; EC 2.7.11.1]
* 119427400: serine\/threonine-protein kinase PAK 2 isoform X1 [K04410; EC 2.7.11.1]
* pak2b (119430749): serine\/threonine-protein kinase PAK 2b [K04410; EC 2.7.11.1]
* mapk9 (119408491): mitogen-activated protein kinase 9 isoform X1 [K04440; EC 2.7.11.24]
* mapk8a (119412019): mitogen-activated protein kinase 8 [K04440; EC 2.7.11.24]
* mapk10 (119424857): mitogen-activated protein kinase 10 isoform X1 [K04440; EC 2.7.11.24]
* mapk14b (119411666): mitogen-activated protein kinase 14B isoform X1 [K04441; EC 2.7.11.24]
* mapk12a (119415605): mitogen-activated protein kinase 12 [K04441; EC 2.7.11.24]
* mapk14a (119417639): mitogen-activated protein kinase 14A isoform X1 [K04441; EC 2.7.11.24]
* mapk13 (119417725): mitogen-activated protein kinase 13 [K04441; EC 2.7.11.24]
* zgc:171775 (119417736): STKc_p38 domain-containing protein [K04441; EC 2.7.11.24]
* mapk11 (119428581): mitogen-activated protein kinase 11 [K04441; EC 2.7.11.24]
* mapk12b (119428582): mitogen-activated protein kinase 12b [K04441; EC 2.7.11.24]
* akt2 (119410556): RAC-beta serine/threonine-protein kinase isoform X1 [K04456; EC 2.7.11.1]
* akt3a (119418640): RAC-gamma serine/threonine-protein kinase [K04456; EC 2.7.11.1]
* akt3b (119422614): RAC-gamma serine/threonine-protein kinase [K04456; EC 2.7.11.1]
* akt1 (119427445): RAC-alpha serine/threonine-protein kinase [K04456; EC 2.7.11.1]
* 119411908: rho-related GTP-binding protein RhoA-B [K04513]
* 119417602: rho-related GTP-binding protein RhoA-D [K04513]
* rhoab (119417711): rho-related GTP-binding protein RhoA-B [K04513]
* 119417786: rho-related GTP-binding protein RhoA-C [K04513]
* 119417787: rho-related GTP-binding protein RhoA-C [K04513]
* 119419670: amyloid-beta A4 protein isoform X1 [K04520]
* appa (119428958): amyloid beta (A4) precursor protein a [K04520]
* 119410987: interleukin 1 receptor accessory protein [K04723]
* scn8ab (119411932): voltage-gated sodium channel type VIII alpha [K04840]
* scn8aa (119417633): voltage-gated sodium channel type VIII alpha [K04840]
* 119415840: potassium voltage-gated channel Shaker-related subfamily A member 1 [K04874]
* kcna1b (119428200): potassium voltage-gated channel Shaker-related subfamily A member 1 [K04874]
* 119411889: potassium voltage-gated channel Shaker-related subfamily A member 2 [K04875]
* kcna2b (119416919): potassium voltage-gated channel Shaker-related subfamily A member 2 [K04875]
* kcna4 (119430233): potassium voltage-gated channel Shaker-related subfamily A member 4 [K04877]
* kcnq2b (119412668): potassium voltage-gated channel KQT-like subfamily member 2 [K04927]
* kcnq3 (119415279): potassium voltage-gated channel KQT-like subfamily member 3 [K04928]
* trpc6b (119411367): transient receptor potential cation channel subfamily C member 6 [K04969]
* 119420744: transient receptor potential cation channel subfamily C member 6 [K04969]
* kdr (119408213): vascular endothelial growth factor receptor 2 [K05098; EC 2.7.10.1]
* ntrk3b (119426491): NT-3 growth factor receptor [K05101; EC 2.7.10.1]
* il1rapl2 (119408584): interleukin 1 receptor accessory protein-like [K05170]
* 119419680: interleukin 1 receptor accessory protein-like [K05170]
* 119428779: interleukin 1 receptor accessory protein-like [K05170]
* 119411513: CD276 antigen-like [K05413]
* zgc:158689 (119409721): BAI1-associated protein 2 [K05627]
* baiap2a (119421686): BAI1-associated protein 2 [K05627]
* baiap2b (119423869): BAI1-associated protein 2 [K05627]
* magi2a (119428120): atrophin-1 interacting protein 1 [K05629]
* magi1b (119411705): atrophin-1 interacting protein 3 (BAI1-associated protein 1) [K05631]
* 119417492: atrophin-1 interacting protein 3 (BAI1-associated protein 1) [K05631]
* 119413951: B-cadherin [K05689]
* si:dkey-30c15.12 (119416034): LOW QUALITY PROTEIN: B-cadherin [K05689]
* 119413782: actin, cytoplasmic 1 [K05692]
* actb2 (119421521): actin, cytoplasmic 2 [K05692]
* 119422439: actin, cytoplasmic 2 [K05692]
* 119415214: receptor-type tyrosine-protein phosphatase F [K05695; EC 3.1.3.48]
* ptpn6 (119409702): tyrosine-protein phosphatase non-receptor type 6 [K05697; EC 3.1.3.48]
* actn4 (119410758): alpha-actinin-4 isoform X1 [K05699]
* actn1 (119427037): alpha-actinin-1 isoform X1 [K05699]
* vcla (119418062): vinculin a isoform X1 [K05700]
* 119423508: vinculin [K05700]
* tjp1b (119416336): tight junction protein 1 [K05701]
* 119422076: tight junction protein 1 [K05701]
* afdna (119418631): afadin [K05702]
* 119427247: afadin [K05702]
* 119427356: tyrosine-protein kinase fyna [K05703; EC 2.7.10.2]
* 119411872: proto-oncogene tyrosine-protein kinase Src isoform X1 [K05704; EC 2.7.10.2]
* src (119417444): proto-oncogene tyrosine-protein kinase Src [K05704; EC 2.7.10.2]
* zmp:0000001082 (119423048): integrin alpha-D [K05718]
* 119415250: integrin beta-1 [K05719]
* 119409504: focal adhesion kinase 1 [K05725; EC 2.7.10.2]
* ptk2aa (119425991): protein tyrosine kinase 2aa [K05725; EC 2.7.10.2]
* bcar1 (119415890): breast cancer anti-estrogen resistance 1 [K05726]
* 119416375: tyrosine-protein kinase CSK [K05728; EC 2.7.10.4]
* 119423693: tyrosine-protein kinase CSK [K05728; EC 2.7.10.4]
* 119420311: serine\/threonine-protein kinase PAK 3 [K05733; EC 2.7.11.1]
* pak4 (119411404): serine\/threonine-protein kinase PAK 4 [K05734; EC 2.7.11.1]
* pak6b (119418401): serine\/threonine-protein kinase PAK 6b [K05735; EC 2.7.11.1]
* 119427633: serine\/threonine-protein kinase PAK 6 [K05735; EC 2.7.11.1]
* pak5 (119418473): serine\/threonine-protein kinase PAK 5 [K05736; EC 2.7.11.1]
* git1 (119411167): G protein-coupled receptor kinase interactor 1 [K05737]
* arpc5b (119430562): actin related protein 2/3 complex, subunit 5 [K05754]
* arpc4 (119411921): actin related protein 2/3 complex, subunit 4 [K05755]
* 119412275: actin related protein 2/3 complex, subunit 4 [K05755]
* arpc3 (119424300): actin related protein 2/3 complex, subunit 3 [K05756]
* zgc:86896 (119421452): actin related protein 2/3 complex, subunit 1A/1B [K05757]
* arpc1a (119422551): actin related protein 2/3 complex, subunit 1A/1B [K05757]
* 119422552: actin related protein 2/3 complex, subunit 1A/1B [K05757]
* arpc2 (119428854): actin related protein 2/3 complex, subunit 2 [K05758]
* pxna (119411684): paxillin [K05760]
* pxnb (119414081): paxillin [K05760]
* 119419711: radixin isoform X1 [K05762]
* 119428831: radixin [K05762]
* 119408287: moesin [K05763]
* msna (119420121): moesin a isoform X1 [K05763]
* lyn (119414478): tyrosine-protein kinase Lyn isoform X1 [K05854; EC 2.7.10.2]
* lck (119427173): tyrosine-protein kinase Lck [K05856; EC 2.7.10.2]
* plcg2 (119415540): 1-phosphatidylinositol 4,5-bisphosphate phosphodiesterase gamma-2 [K05859; EC 3.1.4.11]
* prkci (119415200): protein kinase C iota type [K06069; EC 2.7.11.13]
* nectin1b (119410736): nectin cell adhesion molecule 1b isoform X1 [K06081]
* 119419661: nectin-1 isoform X1 [K06081]
* nectin1a (119420039): nectin cell adhesion molecule 1a [K06081]
* lmo7a (119419684): F-box protein 20 [K06084]
* 119428844: F-box protein 20 [K06084]
* 119407783: afadin- and alpha-actinin-binding protein [K06085]
* ssx2ipa (119414689): synovial sarcoma, X breakpoint 2 interacting protein a [K06085]
* si:ch211-286b5.4 (119422814): afadin- and alpha-actinin-binding protein isoform X1 [K06085]
* 119410877: sorbin and SH3 domain-containing protein 1 isoform X1 [K06086]
* f11r.1 (119420146): F11 receptor, tandem duplicate 1 [K06089]
* pard6a (119415873): partitioning defective 6 homolog alpha [K06093]
* pard6b (119417193): partitioning defective 6 homolog beta [K06093]
* pard6gb (119425952): par-6 family cell polarity regulator gamma b [K06093]
* si:dkey-92j12.5 (119407524): multiple PDZ domain protein [K06095]
* 119421943: multiple PDZ domain protein [K06095]
* tjp2a (119425125): tight junction protein 2 [K06098]
* caska (119419705): peripheral plasma membrane protein CASK isoform X1 [K06103; EC 2.7.11.1]
* 119428741: peripheral plasma membrane protein CASK isoform X1 [K06103; EC 2.7.11.1]
* sptan1 (119424910): spectrin alpha, non-erythrocytic (fodrin) [K06114]
* 119413374: spectrin beta chain, non-erythrocytic 1 isoform X1 [K06115]
* 119422309: spectrin beta chain, non-erythrocytic 1 isoform X1 [K06115]
* pdpk1b (119423421): 3-phosphoinositide-dependent protein kinase 1 [K06276; EC 2.7.11.1]
* 119423483: integrin alpha-M-like [K06461]
* 119423484: integrin alpha-M-like [K06461]
* 119423972: LOW QUALITY PROTEIN: integrin alpha-M-like [K06461]
* si:dkey-1h24.6 (119429028): T-cell-specific surface glycoprotein CD28 [K06470]
* itga4 (119419385): integrin alpha-4 [K06483]
* itga5 (119416620): integrin alpha-5 [K06484]
* ncam3 (119409528): neural cell adhesion molecule 1 [K06491]
* ncam1b (119410698): neural cell adhesion molecule 1b [K06491]
* ncam1a (119420419): neural cell adhesion molecule 1a [K06491]
* 119428660: neural cell adhesion molecule 2 [K06491]
* 119421897: integrin beta-3 [K06493]
* 119423638: integrin beta-3 [K06493]
* 119423055: uncharacterized protein LOC119423055 [K06511]
* si:ch73-22o12.1 (119409335): poliovirus receptor isoform X1 [K06531]
* pvrl2l (119425530): PVR cell adhesion molecule related 2 like [K06531]
* 119417244: neural cell adhesion molecule L1.1 [K06550]
* l1cama (119417277): neural cell adhesion molecule L1.2 [K06550]
* cd226 (119426366): CD226 antigen [K06567]
* nectin3a (119411330): nectin-3-like protein [K06592]
* nectin3b (119420288): nectin-3-like protein [K06592]
* nectin4a (119414685): poliovirus receptor-related 4 [K06593]
* nectin4b (119414794): poliovirus receptor-related 4 [K06593]
* abl1 (119424800): tyrosine-protein kinase ABL1 [K06619; EC 2.7.10.2]
* 119415251: neuropilin-1a [K06724]
* nrp1a (119426848): neuropilin-1a [K06724]
* jam2b (119418900): junctional adhesion molecule 2b [K06735]
* jam2a (119428943): junctional adhesion molecule 2A [K06735]
* 119414211: cadherin-2 [K06736]
* 119430698: cadherin-2 [K06736]
* robo1 (119410709): roundabout, axon guidance receptor 1 [K06753]
* 119420636: roundabout, axon guidance receptor 1 [K06753]
* robo2 (119410710): roundabout homolog 2 isoform X1 [K06754]
* 119420638: roundabout homolog 2 [K06754]
* 119416397: neuronal cell adhesion molecule [K06756]
* nrcama (119428012): neuronal cell adhesion molecule [K06756]
* nfascb (119417538): neurofascin [K06757]
* cntn1a (119416496): contactin 1 [K06759]
* cntn1b (119428373): contactin 1 [K06759]
* cntn2 (119412188): contactin 2 [K06760]
* dcc (119425012): deleted in colorectal carcinoma [K06765]
* mpz (119414797): myelin protein zero [K06770]
* mag (119409886): myelin associated glycoprotein [K06771]
* 119410315: myelin associated glycoprotein [K06771]
* ptprdb (119407523): protein tyrosine phosphatase receptor type Db [K06777; EC 3.1.3.48]
* 119414244: receptor-type tyrosine-protein phosphatase S [K06778; EC 3.1.3.48]
* 119414901: receptor-type tyrosine-protein phosphatase F-like [K06778; EC 3.1.3.48]
* ptprsa (119430603): receptor-type tyrosine-protein phosphatase S [K06778; EC 3.1.3.48]
* cadm3 (119415240): cell adhesion molecule 3 [K06780]
* cadm1b (119411294): cell adhesion molecule 1 [K06781]
* cadm1a (119420418): cell adhesion molecule 1 [K06781]
* cadm2b (119410965): cell adhesion molecule 2 [K06782]
* 119420889: cell adhesion molecule 2 [K06782]
* cadm4 (119409289): cell adhesion molecule 4 [K06783]
* robo4 (119420262): roundabout, axon guidance receptor 4 [K06784]
* jam3a (119411293): junctional adhesion molecule 3 [K06785]
* 119420609: junctional adhesion molecule 3 [K06785]
* igsf5b (119410859): junctional adhesion molecule 4 [K06786]
* igsf5a (119420233): junctional adhesion molecule 4 [K06786]
* esamb (119410687): endothelial cell adhesion molecule [K06787]
* esama (119420257): endothelial cell adhesion molecule [K06787]
* vsig8b (119413530): coxsackievirus and adenovirus receptor [K06788]
* cxadr (119420708): coxsackievirus and adenovirus receptor [K06788]
* 119424576: coxsackievirus and adenovirus receptor [K06788]
* 119410564: adipocyte-specific adhesion molecule [K06789]
* 119419529: neuropilin 2 [K06819]
* nrp2a (119428754): neuropilin 2 [K06819]
* slit2 (119407513): slit 2 [K06839]
* ntn5 (119416358): netrin 1 [K06843]
* ntn1b (119421504): netrin 1 [K06843]
* ntn1a (119422590): netrin 1 [K06843]
* ntn2 (119423452): netrin 1 [K06843]
* slit3 (119408611): slit homolog 3 protein [K06850]
* foxo1a (119410967): forkhead box protein O1-A [K07201]
* 119420149: forkhead box protein O1-B-like [K07201]
* ptpn11b (119417149): tyrosine-protein phosphatase non-receptor type 11b [K07293; EC 3.1.3.48]
* ptpn11a (119424655): tyrosine-protein phosphatase non-receptor type 11 [K07293; EC 3.1.3.48]
* nck1b (119426281): NCK adaptor protein 1 [K07365]
* 119417437: tubulin alpha-1A chain [K07374]
* 119417452: tubulin alpha-1B chain [K07374]
* tuba5 (119417489): tubulin alpha 5 [K07374]
* 119417771: tubulin alpha-1C chain [K07374]
* 119419563: tubulin alpha chain-like [K07374]
* 119419564: tubulin alpha-1A chain [K07374]
* 119425953: tubulin alpha-1B chain-like [K07374]
* 119428733: tubulin alpha-1C chain [K07374]
* 119428886: tubulin alpha chain [K07374]
* 119429713: tubulin alpha-1A chain-like [K07374]
* 119429714: tubulin alpha chain [K07374]
* tubb5 (119409338): tubulin beta-5 chain [K07375]
* tubb1 (119412433): tubulin beta-1 chain isoform X1 [K07375]
* 119412945: tubulin beta-1 chain [K07375]
* 119415059: tubulin beta-2A chain isoform X1 [K07375]
* tubb4bl (119421725): tubulin beta-4B chain [K07375]
* 119422322: tubulin beta-4B chain [K07375]
* 119425339: tubulin beta chain [K07375]
* tubb6 (119426363): tubulin, beta 6 class V [K07375]
* 119427781: tubulin beta-4B chain [K07375]
* nlgn3a (119408528): neuroligin [K07378]
* nlgn2a (119409889): neuroligin [K07378]
* 119419570: neuroligin [K07378]
* nlgn2b (119420103): neuroligin [K07378]
* nlgn3b (119420651): neuroligin [K07378]
* nlgn4xa (119429167): neuroligin [K07378]
* nlgn1 (119430693): neuroligin [K07378]
* cntnap1 (119421246): contactin associated protein 1 [K07379]
* 119414869: contactin associated protein-like 2 [K07380]
* cntnap2a (119426443): contactin associated protein-like 2 [K07380]
* unc5a (119408279): netrin receptor unc-5 [K07521]
* unc5ca (119413061): netrin receptor unc-5 [K07521]
* unc5cb (119424532): netrin receptor unc-5 [K07521]
* 119425045: netrin receptor unc-5 [K07521]
* unc5b (119425104): netrin receptor unc-5 [K07521]
* lrrc4ca (119416202): netrin-G1 ligand [K07523]
* 119430245: netrin-G1 ligand [K07523]
* srgap2 (119411972): SLIT-ROBO Rho GTPase activating protein [K07526]
* 119412354: SLIT-ROBO Rho GTPase activating protein [K07526]
* srgap3 (119412832): SLIT-ROBO Rho GTPase activating protein [K07526]
* srgap1a (119416233): SLIT-ROBO Rho GTPase activating protein [K07526]
* arhgap4b (119417743): SLIT-ROBO Rho GTPase activating protein [K07526]
* 119428226: SLIT-ROBO Rho GTPase activating protein [K07526]
* 119428171: ras-related protein Rap-1b isoform X1 [K07836]
* arf6a (119418486): ADP-ribosylation factor 6a [K07941]
* 119427609: ADP-ribosylation factor 6 [K07941]
* si:ch73-264p11.1 (119426422): SH2 domain-containing protein 1B [K07989]
* 119408288: SH2 domain-containing protein 1A [K07990]
* ezrb (119418579): ezrin b [K08007]
* ezra (119427439): ezrin a [K08007]
* rapgef2b (119408352): Rap guanine nucleotide exchange factor 2 [K08018]
* 119420836: Rap guanine nucleotide exchange factor 6 [K08020]
* ptprz1b (119428541): receptor-type tyrosine-protein phosphatase zeta [K08114; EC 3.1.3.48]
* triob (119409512): triple functional domain protein [K08810; EC 2.7.11.1]
* trioa (119426183): triple functional domain protein [K08810; EC 2.7.11.1]
* ank2b (119407960): ankyrin-2 [K09255]
* ank2a (119430806): ankyrin-2 [K09255]
* ank3a (119412725): ankyrin-3 [K09259]
* ank3b (119424090): ankyrin-3 [K09259]
* 119421059: myosin-11-like isoform X1 [K10352]
* 119421492: myosin-9 [K10352]
* 119421551: myosin-10 [K10352]
* myh11a (119422343): myosin-11a [K10352]
* 119422498: myosin-10 [K10352]
* 119422595: myosin-9 isoform X1 [K10352]
* dynll2a (119411319): dynein light chain LC8-type [K10418]
* dynll1 (119413238): dynein light chain LC8-type [K10418]
* dynll2b (119420029): dynein light chain LC8-type [K10418]
* map2 (119418843): microtubule-associated protein 2 [K10430]
* 119428703: microtubule-associated protein 2 [K10430]
* myl6 (119411929): myosin light polypeptide 6 [K12751]
* zgc:153867 (119417627): myosin light polypeptide 6 isoform X1 [K12751]
* myl9b (119411690): myosin regulatory light polypeptide 9b [K12755]
* myl12.2 (119415191): myosin, light chain 12, genome duplicate 2 [K12757]
* myl12.1 (119426542): myosin, light chain 12, genome duplicate 1 [K12757]
* 119418440: CD2-associated protein [K13738]
* dok1b (119416947): docking protein 1 [K14752]
* 119422292: docking protein 1 [K14752]
* 119413702: regulating synaptic membrane exocytosis protein 1 [K15291]
* rims1b (119422300): regulating synaptic membrane exocytosis protein 1 [K15291]
* lrfn5b (119418089): leucine-rich repeat and fibronectin type-III domain-containing protein 5 [K16358]
* lrfn5a (119427814): leucine-rich repeat and fibronectin type-III domain-containing protein 5 [K16358]
* lrrc4ba (119421330): netrin-G3 ligand [K16360]
* lrrc4bb (119423955): netrin-G3 ligand [K16360]
* 119420336: cytotoxic and regulatory T-cell molecule [K16361]
* gldn (119429345): gliomedin [K16364]
* iqgap1 (119424724): ras GTPase-activating-like protein IQGAP1 [K16848]
* zgc:101810 (119408720): actin-related protein 2 [K17260]
* 119414062: actin-related protein 2-B [K17260]
* 119409519: myelin basic protein isoform X1 [K17269]
* 119410371: myelin basic protein [K17269]
* 119425385: myelin basic protein [K17269]
* prkcq (119428181): protein kinase C theta type isoform X1 [K18052; EC 2.7.11.13]
* nphs2 (119430537): podocin [K18268]
* 119418968: actin-related protein 3 isoform X1 [K18584]
* 119426782: actin-related protein 3B-like [K18584]
* 119428809: actin-related protein 3 [K18584]
* pmp22a (119421021): peripheral myelin protein 22 [K19289]
* pmp22b (119423778): peripheral myelin protein 22 [K19289]
* 119421112: protein kinase C beta type [K19662; EC 2.7.11.13]
* 119422362: protein kinase C beta type isoform X1 [K19662; EC 2.7.11.13]
* prkcg (119409381): protein kinase C alpha type [K19663; EC 2.7.11.13]
* nck2a (119419228): NCK adaptor protein 2 [K19862]
* 119409507: metastasis suppressor protein 1 [K20128]
* mtss1 (119412905): metastasis suppressor protein 1 [K20128]
* mtss1la (119416231): metastasis suppressor protein 1 [K20128]
* mtss2b (119423842): metastasis suppressor protein 1 [K20128]
* 119425582: metastasis suppressor protein 1 [K20128]
* 119412976: docking protein 2 [K20234]
* 119416872: glutamate receptor-interacting protein 2-like [K20251]
* 119421198: CASK-interacting protein [K21952]
* caskin1 (119421982): CASK-interacting protein [K21952]
* si:dkeyp-9d4.3 (119423126): CASK-interacting protein [K21952]
* waslb (119428276): neural Wiskott-Aldrich syndrome protein [K23612]
* sptbn2 (119420683): spectrin beta, non-erythrocytic 2 [K23932]
* epb41l3b (119415220): band 4.1-like protein 1/2/3 [K23961]
* si:dkey-178k16.1 (119417664): band 4.1-like protein 1/2/3 [K23961]
* epb41l2 (119418502): band 4.1-like protein 1/2/3 [K23961]
* 119426476: band 4.1-like protein 1/2/3 [K23961]
* mpp3a (119421363): MAGUK p55 subfamily member 3 [K24049]
* 119423628: MAGUK p55 subfamily member 3 [K24049]
* 119428852: SLIT and NTRK-like protein 1 [K25832]
* slitrk2 (119409148): SLIT and NTRK-like protein 2 [K25833]
* slitrk3a (119410526): SLIT and NTRK-like protein 3 [K25834]
* slitrk5b (119419643): SLIT and NTRK-like protein 5 [K25836]
* slitrk5 (119428815): SLIT and NTRK-like protein 5 [K25836]
* slitrk6 (119428882): SLIT and NTRK-like protein 6 [K25837]
* kirrel1a (119408280): Kirrel/Neph family protein [K25874]
* kirrel2 (119409463): Kirrel/Neph family protein [K25874]
* kirrel3b (119410852): Kirrel/Neph family protein [K25874]
* kirrel1b (119414294): Kirrel/Neph family protein [K25874]
* ppfia3 (119421846): liprin-alpha [K26226]
* 119423958: liprin-alpha [K26226]
* 119424952: liprin-alpha [K26226]
* ppfia2 (119428001): liprin-alpha [K26226]
* pals2a (119410096): MAGUK p55 subfamily member 6 [K28619]
* pals2b (119425692): MAGUK p55 subfamily member 6 [K28619]
